Biotin biosynthesis in Winslowiella iniecta

Class: Cofactor biosynthesis. Proteins placed by automatic annotation (unreviewed entries).

Sub-pathway: 7,8-diaminononanoate from 8-amino-7-oxononanoate (SAM route)
Step 1 of 1: adenosylmethionine--8-amino-7-oxononanoate transaminase (EC 2.6.1.62). Genes: bioA (NG42_00880, A0A0L7TIJ7)
  (8S)-8-amino-7-oxononanoate + S-adenosyl-L-methionine = S-adenosyl-4-methylsulfanyl-2-oxobutanoate + (7R,8S)-7,8-diammoniononanoate [RHEA:16861]

Sub-pathway: biotin from 7,8-diaminononanoate
Step 1 of 2: dethiobiotin synthase (EC 6.3.3.3). Genes: bioD (NG42_07170, A0A0L7T684), bioD (NG42_00860, A0A0L7TJ16)
  (7R,8S)-7,8-diammoniononanoate + CO2 + ATP = (4R,5S)-dethiobiotin + ADP + phosphate + 3 H(+) [RHEA:15805]
Step 2 of 2: biotin synthase (EC 2.8.1.6). Genes: bioB (NG42_00875, A0A0L7TCF2)
  (4R,5S)-dethiobiotin + (sulfur carrier)-SH + 2 reduced [2Fe-2S]-[ferredoxin] + 2 S-adenosyl-L-methionine = (sulfur carrier)-H + biotin + 2 5'-deoxyadenosine + 2 L-methionine + 2 oxidized [2Fe-2S]-[ferredoxin] [RHEA:22060]

Not placed at a step:
Member: enoyl-[acyl-carrier-protein] reductase (NADH) (EC 1.3.1.9). Genes: NG42_09615 (A0A0L7T4I1)
  a 2,3-saturated acyl-[ACP] + NAD(+) = a (2E)-enoyl-[ACP] + NADH + H(+) [RHEA:10240]
Member: malonyl-[acyl-carrier protein] O-methyltransferase (EC 2.1.1.197). Genes: bioC (NG42_00865, A0A0L7TIN0)
  malonyl-[ACP] + S-adenosyl-L-methionine = malonyl-[ACP] methyl ester + S-adenosyl-L-homocysteine [RHEA:17105]
Member: 8-amino-7-oxononanoate synthase (EC 2.3.1.47). Genes: bioF (NG42_00870, A0A0L7TBZ6)
  6-carboxyhexanoyl-[ACP] + L-alanine + H(+) = (8S)-8-amino-7-oxononanoate + holo-[ACP] + CO2 [RHEA:42288]
Member: pimeloyl-[acyl-carrier protein] methyl ester esterase (EC 3.1.1.85). Genes: bioH (NG42_06570, A0A0L7TEG7)
  6-carboxyhexanoyl-[ACP] methyl ester + H2O = 6-carboxyhexanoyl-[ACP] + methanol + H(+) [RHEA:42700]
